# Hpx
Organism: Rattus norvegicus (translated from human by orthology)
Evidence: text mining, prediction, high-throughput screens or automatic expansion of pathway diagrams; not curated as such by hand
Identifier: P20059
Protein name: Hemopexin

Text-mined or predicted regulation:
Transcription factors without a cited paper, each regulates transcription of Hpx: A0A8I5ZMQ8, Egr1, Ets1, Foxa1, Hnf4a, Mitf [PAZAR, DoRothEA confidence D]; A6K7B1 [ENCODE-proximal]; Cebpb, Cebpd [RegNetwork, TRED, DoRothEA confidence D]